Lipoprotein biosynthesis (signal peptide cleavage) in Streptomyces montanus

Class: Protein modification. Proteins placed by automatic annotation (unreviewed entries).

Other members. Genes: lspA (FE633_44660, A0A5R9FCD9)
